Organism: Grallaria varia. Proteins placed by automatic annotation (unreviewed entries).

Sub-pathway: (S)-lactate from pyruvate
Step 1 of 1: L-lactate dehydrogenase (EC 1.1.1.27). Genes: Ldha (GRAVAR_R09989, A0A7K8ZIU6), Ldhb (GRAVAR_R04769, A0A7K8ZYM6)
  (S)-lactate + NAD(+) = pyruvate + NADH + H(+) [RHEA:23444]

Pathway: pyruvate fermentation to lactate (fermentation) in Grallaria varia.
